A KEGG organism pathway
Organism: Oreochromis niloticus (Nile tilapia) (Eukaryotes > Animals > Fishes > other Teleostei)
Projected from a reference pathway through KEGG orthologs, so not all of it need apply to this organism.

Reactions:
- (Glc)3 (GlcNAc)2 (Man)9 (PP-Dol)1 + Protein asparagine => Dolichyl diphosphate + (Glc)3 (GlcNAc)2 (Man)9 (Asn)1. Protein asparagine + G00008 <=> Dolichyl diphosphate + G00009 (R05976, EC 2.4.99.18). Catalysed by dolichyl-diphosphooligosaccharide---protein glycosyltransferase subunit 4: ost4 (100710473); dolichyl-diphosphooligosaccharide---protein glycosyltransferase: 100692553, 100702212, stt3a (100708489); dolichyl-diphosphooligosaccharide---protein glycosyltransferase subunit 1 (ribophorin I): rpn1 (100704866); dolichyl-diphosphooligosaccharide---protein glycosyltransferase subunit 2 (ribophorin II): rpn2 (100697936); dolichyl-diphosphooligosaccharide---protein glycosyltransferase subunit DAD1/OST2: dad1 (100712496); dolichyl-diphosphooligosaccharide---protein glycosyltransferase subunit DDOST/WBP1: ddost (100697727); dolichyl-diphosphooligosaccharide---protein glycosyltransferase subunit MAGT1/TUSC3: tusc3 (100704623); oligosaccharyltransferase complex subunit OSTC: ostc (100691317); transmembrane protein 258: tmem258 (100699544); dolichyl-diphosphooligosaccharide--protein glycosyltransferase subunit KCP2: krtcap2 (100704709).
- (GlcNAc)2 (Man)9 (Asn)1 => (GlcNAc)2 (Man)8 (Asn)1. H2O + G00011 <=> D-Mannose + G10694 (R06722, EC 3.2.1.209). Catalysed by endoplasmic reticulum Man9GlcNAc2 1,2-alpha-mannosidase: man1b1a (100700979), 112841850.
- (GlcNAc)2 (Man)8 (Asn)1 => (GlcNAc)2 (Man)5 (Asn)1. G10694 + 3 H2O <=> G00012 + 3 D-Mannose (R12479, EC 3.2.1.113). Catalysed by mannosyl-oligosaccharide alpha-1,2-mannosidase: man1a1 (100703754), 100705345, man1a2 (109194341).
- (GlcNAc)2 (Man)5 (Asn)1 => (GlcNAc)3 (Man)5 (Asn)1. UDP-N-acetyl-D-glucosamine + G00012 <=> UDP + G00013 (R05983, EC 2.4.1.101). Catalysed by alpha-1,3-mannosyl-glycoprotein beta-1,2-N-acetylglucosaminyltransferase: mgat1a (100704982), mgat1b (100711079).
- (GlcNAc)3 (Man)5 (Asn)1 => (GlcNAc)3 (Man)3 (Asn)1. G00013 + 2 H2O <=> G00014 + 2 alpha-D-Mannose (R05984, EC 3.2.1.114). Catalysed by alpha-mannosidase II: man2a2 (100708597), 102081444.
- (GlcNAc)3 (Man)3 (Asn)1 => (GlcNAc)4 (Man)3 (Asn)1. UDP-N-acetyl-D-glucosamine + G00014 <=> UDP + G00015 (R05985, EC 2.4.1.143). Catalysed by alpha-1,6-mannosyl-glycoprotein beta-1,2-N-acetylglucosaminyltransferase: mgat2 (100702968), si:ch73-91k6.2 (100711814).
- (GlcNAc)4 (Man)3 (Asn)1 => Core fucose. GDP-L-fucose + G00015 <=> GDP + Core fucose (R05988, EC 2.4.1.68). Catalysed by glycoprotein 6-alpha-L-fucosyltransferase: fut8b (100712463).
- Core fucose => (Gal)2 (GlcNAc)4 (LFuc)1 (Man)3 (Asn)1. 2 UDP-D-galactose + Core fucose <=> 2 UDP + G00017 (R05989, EC 2.4.1.38). Catalysed by beta-1,4-galactosyltransferase 1: 100691259, b4galt1l (100692426), 100692970; beta-1,4-galactosyltransferase 2: b4galt2 (100711524); beta-1,4-galactosyltransferase 3: si:dkey-199f5.8 (100690937), b4galt3 (100694871).
- (GlcNAc)3 (Man)3 (Asn)1 => (GlcNAc)3 (LFuc)1 (Man)3 (Asn)1. GDP-L-fucose + G00014 <=> GDP + G10770 (R09319, EC 2.4.1.68). Catalysed by glycoprotein 6-alpha-L-fucosyltransferase: fut8b.
- (Gal)1 (GlcNAc)3 (LFuc)1 (Man)3 (Asn)1 => (Gal)1 (GlcNAc)2 (LFuc)1 (Man)3 (Asn)1. G13057 + H2O <=> N-Acetyl-D-glucosamine + G13058 (R09323, EC 3.2.1.52). Catalysed by hexosaminidase: hexd (100697386).
- UDP-N-acetyl-D-glucosamine + N-Acetyl-D-glucosaminyldiphosphodolichol <=> UDP + N,N'-Chitobiosyldiphosphodolichol (R05970, EC 2.4.1.141). Catalysed by beta-1,4-N-acetylglucosaminyltransferase: zgc:92907 (100692071), alg13 (100697718); beta-1,4-N-acetylglucosaminyltransferase: alg14 (112841662).
- GDP-D-mannose + N,N'-Chitobiosyldiphosphodolichol <=> GDP + G00003 (R05972, EC 2.4.1.142). Catalysed by beta-1,4-mannosyltransferase: alg1 (100699734).
- GDP-D-mannose + G00003 <=> GDP + G00004 (R05973, EC 2.4.1.132). Catalysed by alpha-1,3/alpha-1,6-mannosyltransferase: alg2 (100701749).
- UDP-N-acetyl-D-glucosamine + G00015 <=> UDP + G00020 (R05987, EC 2.4.1.145). Catalysed by alpha-1,3-mannosylglycoprotein beta-1,4-N-acetylglucosaminyltransferase A/B: zgc:154054 (100690764), mgat4b (100694511), mgat4a (100706578).
- G00005 + GDP-D-mannose <=> G10526 + GDP (R06127, EC 2.4.1.131). Catalysed by alpha-1,2-mannosyltransferase: alg11 (100695990), 100698681.
- G10526 + GDP-D-mannose <=> G00006 + GDP (R06128, EC 2.4.1.131). Catalysed by alpha-1,2-mannosyltransferase: alg11, 100698681.
- GDP-D-mannose + G00004 <=> GDP + G00005 (R06238, EC 2.4.1.257). Catalysed by alpha-1,3/alpha-1,6-mannosyltransferase: alg2.
- Dolichyl phosphate D-mannose + G00006 <=> Dolichyl phosphate + G10595 (R06258, EC 2.4.1.258). Catalysed by alpha-1,3-mannosyltransferase: alg3 (100699348).
- Dolichyl phosphate D-mannose + G10596 <=> Dolichyl phosphate + G10597 (R06260, EC 2.4.1.260). Catalysed by alpha-1,6-mannosyltransferase: alg12 (100702718).
- Dolichyl phosphate D-mannose + G10597 <=> Dolichyl phosphate + G00007 (R06261, EC 2.4.1.261). Catalysed by alpha-1,2-mannosyltransferase: alg9 (100708529).

Interactions and regulation (reference wiring, genes placed by orthology):
- Key: -> activation, -| inhibition, => induced expression, =| repressed expression, --- binding, -+- dissociation, ..> indirect effect, -/- lost interaction, ... state change.
- man1b1a/112841850 [MAN1B] is linked to man1a1/man1a2/100705345 [MAN1A_C] (relation type not given)
- man1a1/man1a2/100705345 [MAN1A_C] is linked to mgat1a/mgat1b (relation type not given)
- mgat1a/mgat1b is linked to man2a2/102081444 [MAN2] (relation type not given)
- man2a2/102081444 [MAN2] is linked to mgat2/si:ch73-91k6.2 (relation type not given)

Other genes on the map:
- st3gal3b (100697741): CMP-N-acetylneuraminate-beta-1,4-galactoside alpha-2,3-sialyltransferase isoform X1 [K00781; EC 2.4.3.6]
- b4galnt3b (100709042): beta-1,4-N-acetylgalactosaminyltransferase 3 [K09656; EC 2.4.1.244]
- b4galnt4a (100704589): N-acetyl-beta-glucosaminyl-glycoprotein 4-beta-N-acetylgalactosaminyltransferase 1 [K09657; EC 2.4.1.244]
- chst8 (100692394): carbohydrate sulfotransferase 8 isoform X2 [K09672; EC 2.8.2.-]
- 100692764: carbohydrate sulfotransferase 8 [K09672; EC 2.8.2.-]
- hexa (100705738): beta-hexosaminidase subunit alpha [K12373; EC 3.2.1.52]
- hexb (100708717): beta-hexosaminidase subunit beta isoform X2 [K12373; EC 3.2.1.52]
- 100693195: alpha-1,3-mannosyl-glycoprotein 4-beta-N-acetylglucosaminyltransferase C [K13748; EC 2.4.1.201, 2.4.1.145]
- mgat4c (100694611): alpha-1,3-mannosyl-glycoprotein 4-beta-N-acetylglucosaminyltransferase C [K13748; EC 2.4.1.201, 2.4.1.145]
- zgc:101663 (100704471): alpha-1,3-mannosyl-glycoprotein 4-beta-N-acetylglucosaminyltransferase C isoform X3 [K13748; EC 2.4.1.201, 2.4.1.145]

This pathway is Various types of N-glycan biosynthesis - Oreochromis niloticus (Nile tilapia).
KEGG pathway onl00513
Class: Metabolism > Glycan biosynthesis and metabolism

Modules complete in this genome:
- N-glycosylation by oligosaccharyltransferase (M00072)
